Organism: Panicum hallii
Source: PhalliiCyc enzyme list, placed on PMN pathways by enzyme name (computationally predicted pathway/genome database)

Reactions in order:
1. prenyl diphosphate <=> 3-methylbut-3-en-1-yl diphosphate (EC 5.3.3.2)
   enzyme: isopentenyl-diphosphate Delta-isomerase, encoded by Pahal.1G428400, Pahal.3G279300, Pahal.2G401000, Pahal.2G401100
2. prenyl diphosphate + 3-methylbut-3-en-1-yl diphosphate => geranyl diphosphate + diphosphate (EC 2.5.1.1)
   enzyme: geranyl diphosphate synthase, encoded by Pahal.6G061500, Pahal.2G426100
3. geranyl diphosphate + 3-methylbut-3-en-1-yl diphosphate => (2E,6E)-farnesyl diphosphate + diphosphate (EC 2.5.1.10)
   enzyme: farnesyl diphosphate synthase, encoded by Pahal.5G190700, Pahal.5G190800, Pahal.5G190900, Pahal.3G195300, Pahal.7G321500, Pahal.7G321600, Pahal.2G426100
   follows step 1
4. (2E,6E)-farnesyl diphosphate + 3-methylbut-3-en-1-yl diphosphate => geranylgeranyl diphosphate + diphosphate (EC 2.5.1.29)
   enzyme: geranylgeranyl diphosphate synthase, encoded by Pahal.5G190700, Pahal.5G190800, Pahal.5G190900, Pahal.5G194850, Pahal.1G341300, Pahal.3G165200, Pahal.3G195300, Pahal.5G434400, Pahal.3G373700, Pahal.2G426100
5. H+ + pyruvate + D-glyceraldehyde 3-phosphate => 1-deoxy-D-xylulose 5-phosphate + CO2 (EC 2.2.1.7)
   enzyme: 1-deoxy-D-xylulose-5-phosphate synthase, encoded by Pahal.4G330900, Pahal.2G061000, Pahal.3G282300
6. 1-deoxy-D-xylulose 5-phosphate + NADPH + H+ => 2-C-methyl-D-erythritol 4-phosphate + NADP+ (EC 1.1.1.267)
   enzyme: 1-deoxy-D-xylulose 5-phosphate reductoisomerase, encoded by Pahal.2G061000, Pahal.5G442600, Pahal.6G211200
7. H+ + 2-C-methyl-D-erythritol 4-phosphate + CTP => 4-(cytidine 5'-diphospho)-2-C-methyl-D-erythritol + diphosphate (EC 2.7.7.60)
   enzyme: 2-C-methyl-D-erythritol 4-phosphate cytidylyltransferase, encoded by Pahal.5G064200
8. 4-(cytidine 5'-diphospho)-2-C-methyl-D-erythritol + ATP => H+ + 2-phospho-4-(cytidine 5'-diphospho)-2-C-methyl-D-erythritol + ADP (EC 2.7.1.148)
   enzyme: 4-(cytidine 5'-diphospho)-2-C-methyl-D-erythritol kinase, encoded by Pahal.5G122500
9. 2-phospho-4-(cytidine 5'-diphospho)-2-C-methyl-D-erythritol => 2-C-methyl-D-erythritol-2,4-cyclodiphosphate + CMP (EC 4.6.1.12)
   enzyme: 2-C-methyl-D-erythritol 2,4-cyclodiphosphate synthase, encoded by Pahal.1G347800
10. 2-C-methyl-D-erythritol-2,4-cyclodiphosphate + a reduced flavodoxin => (E)-4-hydroxy-3-methylbut-2-en-1-yl diphosphate + an oxidized flavodoxin + H2O + H+ (EC 1.17.7.3)
   no enzyme is linked to this step in the database
11. (E)-4-hydroxy-3-methylbut-2-en-1-yl diphosphate + 2 reduced ferredoxin [iron-sulfur] cluster + 2 H+ => 3-methylbut-3-en-1-yl diphosphate + 2 oxidized ferredoxin [iron-sulfur] cluster + H2O (EC 1.17.7.4)
   enzyme: isopentenyl-diphosphate:NAD(P)+ oxidoreductase, encoded by Pahal.9G101000, Pahal.9G101100
12. (E)-4-hydroxy-3-methylbut-2-en-1-yl diphosphate + 2 reduced ferredoxin [iron-sulfur] cluster + 2 H+ => prenyl diphosphate + 2 oxidized ferredoxin [iron-sulfur] cluster + H2O (EC 1.17.7.4)
   enzyme: dimethylallyl-diphosphate:NAD(P)+ oxidoreductase, encoded by Pahal.9G101000, Pahal.9G101100
   follows step 10

Genes (27): Pahal.1G428400, Pahal.3G279300, Pahal.2G401000, Pahal.2G401100, Pahal.6G061500, Pahal.2G426100, Pahal.5G190700, Pahal.5G190800, Pahal.5G190900, Pahal.3G195300, Pahal.7G321500, Pahal.7G321600, Pahal.5G194850, Pahal.1G341300, Pahal.3G165200, Pahal.5G434400, Pahal.3G373700, Pahal.4G330900, Pahal.2G061000, Pahal.3G282300, Pahal.5G442600, Pahal.6G211200, Pahal.5G064200, Pahal.5G122500, Pahal.1G347800, Pahal.9G101000, Pahal.9G101100

This is the pathway superpathway of geranylgeranyl diphosphate biosynthesis II (via MEP)

Identifier: PWY-5121
Synonyms: GGPP biosynthesis II (plastidic)
Pathway class: Diterpenoid Biosynthesis; Geranylgeranyl Diphosphate Biosynthesis
Sub-pathways: geranylgeranyl diphosphate biosynthesis; trans, trans-farnesyl diphosphate biosynthesis; methylerythritol phosphate pathway I
Evidence in the reference record: computational

Summary (from the reference record of this pathway):
Geranylgeranyl diphosphate (also known as geranylgeranyl pyrophosphate, or GGPP) is a crucial compound involved in the biosynthesis of a number of classes of metabolites and geranylgeranyl diphosphate is also used in posttranslational modifications of proteins (geranylgeranylation) which is important for membrane adhesion as well as the function of some proteins [PMID 11500541, 16183844]. In Arabidopsis, GGPP can be made in the cytosol, via mevalonate (shown in superpathway of geranylgeranyldiphosphate biosynthesis I (via mevalonate)) or in the plastid, via MEP, (depicted in this pathway). The GGPP made in these different locations has different fates. In plants, cytosolic GGPP is mainly used in the geranylgeranylation of proteins [PMID 12427975]. The GGPP synthesized in the plastids is an intermediate in the biosynthesis of essentail compounds such as chlorophylls, carotenoids, tocopherols, plastoquinones, and gibberellins [PMID 12427975], as well as a variety of secondary metabolites. GGPP may be synthesized from (2E,6E)-farnesyl diphosphate either by dedicated enzymes, such as the farnesyltranstransferase of Saccharomyces cerevisiae S288C, or by the action of polyprenyl transferases such as the solanesyl diphosphate synthase from Rhodobacter capsulatus or octaprenyl diphosphate synthase from Escherichia coli K12. It should be noted that the building blocks for (2E,6E)-farnesyl diphosphate are synthesized in different organisms by different pathways. While most eukaryotes and some bacteria use the mevalonate pathway I, most bacteria, as well as green algae utilize the methylerythritol phosphate pathway I (as described in the two superpathways superpathway of geranylgeranyldiphosphate biosynthesis I (via mevalonate) and superpathway of geranylgeranyl diphosphate biosynthesis II (via MEP)).
